Pathway: Base excision repair - Azospira inquinata
KEGG pathway aiq03410
Organism: Azospira inquinata (Prokaryotes > Bacteria > Betaproteobacteria > Azospira)
Derived from the reference map by orthology, which does not show that the pathway is active here.
Only part of this genome's gene assignments is listed here.
Class: Genetic Information Processing > Replication and repair

Base excision repair (BER) is the predominant DNA damage repair pathway for the processing of small base lesions, derived from oxidation and alkylation damages. BER is normally defined as DNA repair initiated by lesion-specific DNA glycosylases and completed by either of the two sub-pathways: short-patch BER where only one nucleotide is replaced and long-patch BER where 2-13 nucleotides are replaced. Each sub-pathway of BER relies on the formation of protein complexes that assemble at the site of the DNA lesion and facilitate repair in a coordinated fashion. This process of complex formation appears to provide an increase in specificity and efficiency to the BER pathway, thereby facilitating the maintenance of genome integrity by preventing the accumulation of highly toxic repair intermediates.

Genes:
- xth (Azoinq_03965): exodeoxyribonuclease III [K01142; EC 3.1.11.2]
- xth (Azoinq_06455): exodeoxyribonuclease III [K01142; EC 3.1.11.2]
- Azoinq_12965: DNA-3-methyladenine glycosylase I [K01246; EC 3.2.2.20]
- ligA (Azoinq_00250): NAD-dependent DNA ligase LigA [K01972; EC 6.5.1.2]
- polA (Azoinq_08860): DNA polymerase I [K02335; EC 2.7.7.7]
- mutY (Azoinq_07740): A/G-specific adenine glycosylase [K03575; EC 3.2.2.31]
- recJ (Azoinq_13685): single-stranded-DNA-specific exonuclease [K07462; EC 3.1.-.-]
- mutM (Azoinq_09060): bifunctional DNA-formamidopyrimidine glycosylase/DNA-(apurinic or apyrimidinic site) lyase [K10563; EC 3.2.2.23, 4.2.99.18]
- nth (Azoinq_12305): endonuclease III [K10773; EC 3.2.2.-, 4.2.99.18]
- Azoinq_14305: uracil-DNA glycosylase [K21929; EC 3.2.2.27]
- Azoinq_14595: uracil-DNA glycosylase [K21929; EC 3.2.2.27]
